Organism: Clostridium magnum DSM 2767. Proteins placed by automatic annotation (unreviewed entries).

Member: choline trimethylamine-lyase (EC 4.3.99.4). Genes: csdB_1 (CLMAG_38040, A0A162S834)
  choline = trimethylamine + acetaldehyde [RHEA:35095]
Member. Genes: bssD (CLMAG_38030, A0A161YK61)
  glycyl-[protein] + reduced [flavodoxin] + S-adenosyl-L-methionine = glycin-2-yl radical-[protein] + semiquinone [flavodoxin] + 5'-deoxyadenosine + L-methionine + H(+) [RHEA:61976]

Pathway: choline degradation (amine and polyamine metabolism) in Clostridium magnum DSM 2767.
